Chorismate biosynthesis in Paraconexibacter algicola

Class: Metabolic intermediate biosynthesis. Proteins placed by automatic annotation (unreviewed entries).

Sub-pathway: chorismate from D-erythrose 4-phosphate and phosphoenolpyruvate
Step 1 of 7: 3-deoxy-7-phosphoheptulonate synthase (EC 2.5.1.54). Genes: C7Y72_12710 (A0A2T4UMJ4)
  D-erythrose 4-phosphate + phosphoenolpyruvate + H2O = 7-phospho-2-dehydro-3-deoxy-D-arabino-heptonate + phosphate [RHEA:14717]
Step 3 of 7: 3-dehydroquinate dehydratase (EC 4.2.1.10). Genes: aroQ (C7Y72_19415, A0A2T4UCV6)
  3-dehydroquinate = 3-dehydroshikimate + H2O [RHEA:21096]
Step 4 of 7: shikimate dehydrogenase (NADP(+)) (EC 1.1.1.25). Genes: aroE (C7Y72_14255, A0A2T4UEK9)
  shikimate + NADP(+) = 3-dehydroshikimate + NADPH + H(+) [RHEA:17737]
Step 5 of 7: shikimate kinase (EC 2.7.1.71). Genes: aroK (C7Y72_19410, A0A2T4UC05)
  shikimate + ATP = 3-phosphoshikimate + ADP + H(+) [RHEA:13121]
Step 6 of 7: 3-phosphoshikimate 1-carboxyvinyltransferase (EC 2.5.1.19). Genes: aroA (C7Y72_17460, A0A2T4UD85)
  3-phosphoshikimate + phosphoenolpyruvate = 5-O-(1-carboxyvinyl)-3-phosphoshikimate + phosphate [RHEA:21256]
Step 7 of 7: chorismate synthase (EC 4.2.3.5). Genes: aroC (C7Y72_19405, A0A2T4UC27)
  5-O-(1-carboxyvinyl)-3-phosphoshikimate = chorismate + phosphate [RHEA:21020]
